Siroheme biosynthesis in Daedalea quercina L-15889

Class: Porphyrin-containing compound metabolism. Proteins placed by automatic annotation (unreviewed entries).

Sub-pathway: sirohydrochlorin from precorrin-2
Step 1 of 1: precorrin-2 dehydrogenase (EC 1.3.1.76). Genes: DAEQUDRAFT_721106 (A0A165U0H8)
  precorrin-2 + NAD(+) = sirohydrochlorin + NADH + 2 H(+) [RHEA:15613]
